FMN biosynthesis in Tepidimonas alkaliphilus

Class: Cofactor biosynthesis. Proteins placed by automatic annotation (unreviewed entries).

Sub-pathway: FMN from riboflavin (ATP route)
Step 1 of 1: riboflavin kinase (EC 2.7.1.26); FAD synthase (EC 2.7.7.2). Genes: ribF (Talka_01909, A0A554W5N6)
  riboflavin + ATP = FMN + ADP + H(+) [RHEA:14357]
  FMN + ATP + H(+) = FAD + diphosphate [RHEA:17237]
